Cobalamine/B12 biosynthesis in Mesorhizobium japonicum MAFF 303099

Genome GCF_000009625.1 (Alphaproteobacteria); 19 of 24 orthologous groups present.

- CysG, Uroporphyrinogen-III C-methyltransferase (COG0007; EC 2.1.1.107): MAFF_RS06700 (WP_010910125.1, 272 aa), MAFF_RS13710 (WP_010911516.1, 483 aa)
- CobF, Precorrin-2 methylase (COG2243; EC 2.1.1.130): MAFF_RS06670 (WP_010910119.1, 256 aa), MAFF_RS06975 (WP_010910182.1, 258 aa)
- CobJ, Precorrin-3B methylase (COG1010; EC 2.1.1.131): MAFF_RS06675 (WP_010910120.1, 254 aa)
- CobM, Precorrin-4 methylase (COG2875; EC 2.1.1.133;EC 2.1.1.271): MAFF_RS06695 (WP_010910124.1, 254 aa)
- CobK, Precorrin-6x reductase (COG2099; EC 1.3.1.54): MAFF_RS06680 (WP_010910121.1, 253 aa)
- CobL, Precorrin-6B methylase 1 (COG2241; EC 2.1.1.132): MAFF_RS06685 (WP_010910122.1, 411 aa)
- CobL, Precorrin-6B methylase 2 (COG2242; EC 2.1.1.132): MAFF_RS00950 (WP_157865860.1, 283 aa), MAFF_RS06685 (WP_010910122.1, 411 aa)
- CobH, Precorrin-8X methylmutase CbiC/CobH (COG2082; EC 5.4.99.61): MAFF_RS06665 (WP_010910118.1, 210 aa)
- CobB, Cobyrinic acid a,c-diamide synthase (COG1797; EC 6.3.5.9;EC6.3.5.11): MAFF_RS06705 (WP_010910126.1, 439 aa)
- CobN, Cobalamin biosynthesis protein CobN, Mg-chelatase (COG1429; EC 6.6.1.2): MAFF_RS06655 (WP_010910116.1, 1126 aa)
- CobT2, Cobalamin biosynthesis cobaltochelatase CobT subunit (COG4547; EC 6.6.1.2): MAFF_RS15050 (WP_010911773.1, 632 aa)
- BtuR, ATP:corrinoid adenosyltransferase (COG2109; EC 2.5.1.17): MAFF_RS06395 (WP_010910065.1, 204 aa)
- PduO, Cob(II)alamin adenosyltransferase (COG2096; EC 2.5.1.17): MAFF_RS14735 (WP_010911709.1, 193 aa)
- CobQ, Cobyric acid synthase (COG1492; EC 6.3.5.10): MAFF_RS05980 (WP_010909984.1, 491 aa)
- CbiB, Cobalamin biosynthesis protein CobD/CbiB (COG1270; EC 6.3.1.10): MAFF_RS06390 (WP_010910064.1, 324 aa)
- CobU, Adenosyl cobinamide kinase/adenosyl cobinamide phosphate guanylyltransferase (COG2087; EC 2.7.7.62;EC 2.7.1.156): MAFF_RS06400 (WP_010910066.1, 171 aa)
- CobS, Cobalamin synthase CobS (adenosylcobinamide-GDP ribazoletransferase) (COG0368; EC 2.7.8.26): MAFF_RS06710 (WP_010910127.1, 259 aa)
- CbiG, Cobalt-precorrin 5A hydrolase (COG2073; EC 3.7.1.12): MAFF_RS06690 (WP_032933521.1, 128 aa)
- CobT, NaMN:DMB phosphoribosyltransferase (COG2038; EC 2.4.2.21): MAFF_RS03355 (WP_010909480.1, 332 aa), MAFF_RS06715 (WP_010910128.1, 336 aa)
Not found in this genome: CobY (COG2266), CbiK (COG4822), SirB (COG2138), CbiD (COG1903), CbiZ (COG1865)
